GDP-mannose biosynthesis

Organism: Brassica oleracea var. oleracea
Source: Boleracea_oleraceaCyc enzyme list, placed on PMN pathways by enzyme name (computationally predicted pathway/genome database)

Identifier: PWY-5659
Pathway class: GDP-sugar Biosynthesis
Linked pathways: GDP-α-D-mannose -> GDP-L-fucose biosynthesis I (from GDP-D-mannose)
Evidence in the reference record: experimental

Summary (from the reference record of this pathway):
General Information: Most of the carbon fixed by higher plants is used in the the synthesis of the cell wall. In addition, smaller amounts are also incorporated into a variety of glycosylated molecules, such as glycoproteins, proteoglycans and glycolipids. The enzymes involved in the synthesis of these molecules are known as glycosyltransferases, which utilize nucleoside 5'-diphospho-sugars (also known as or NTP-sugars, sugar nucleotides or nucleotide sugars) as donor substrates. Two of the major points of synthesis of NTP-sugars are the synthesis of UDP-D-glucose and GDP-α-D-mannose, from which most other NTP-sugars are derived. GDP-α-D-mannose is synthesized from α-D-mannose 1-phosphate and GTP by a GDP-mannose pyrophosphorylase. GDP-mannose is a precursor for a number of other GDP-sugars including GDP-L-fucose and GDP-β-L-galactose, the latter being involved in ascorbic acid (vitamin C) biosynthesis (see L-ascorbate biosynthesis I (L-galactose pathway)). Furthermore, GDP-mannose is important for the addition of mannose residues to cell wall molecules [PMID 11226227], as well as a precursor of GDP-fucose (see GDP-L-fucose biosynthesis I (from GDP-D-mannose)), which is used to add fucose residues [PMID 10373113, 11226227].

Steps:
1. α-D-glucose 6-phosphate <=> β-D-fructofuranose 6-phosphate (EC 5.3.1.9; PGLUCISOM-RXN)
   enzyme: glucose-6-phosphate isomerase, encoded by Bo9g058480, Bo1g039180, Bo7g109690
2. β-D-fructofuranose 6-phosphate <=> D-mannopyranose 6-phosphate (EC 5.3.1.8; MANNPISOM-RXN)
   enzyme: mannose-6-phosphate isomerase, encoded by Bo9g091250, Bo2g055350, Bo5g152580, Bo1g156290
3. D-mannopyranose 6-phosphate => α-D-mannose 1-phosphate (EC 5.4.2.8; PHOSMANMUT-RXN)
   enzyme: phosphomannomutase, encoded by Bo6g112420, Bo4g024980, Bo5g126080, Bo3g038990, Bo4g195810, Bo2g013780
4. H+ + α-D-mannose 1-phosphate + GTP => GDP-α-D-mannose + diphosphate (EC 2.7.7.13; 2.7.7.13-RXN)
   enzyme: mannose-1-phosphate guanylyltransferase, encoded by Bo3g034460, Bo4g165140, Bo4g145420, Bo3g044900, Bo7g114590, Bo8g020440, Bo7g038880, Bo6g086760, Bo4g188590, Bo6g119110, Bo2g082390, Bo4g025910

Genes (25): Bo9g058480, Bo1g039180, Bo7g109690, Bo9g091250, Bo2g055350, Bo5g152580, Bo1g156290, Bo6g112420, Bo4g024980, Bo5g126080, Bo3g038990, Bo4g195810, Bo2g013780, Bo3g034460, Bo4g165140, Bo4g145420, Bo3g044900, Bo7g114590, Bo8g020440, Bo7g038880, Bo6g086760, Bo4g188590, Bo6g119110, Bo2g082390, Bo4g025910
